A KEGG organism pathway
Organism: Leuconostoc suionicum (Prokaryotes > Bacteria > Bacilli > Leuconostoc)
Derived from the reference map by orthology, which does not show that the pathway is active here.

## Reaction sequence 1
1) Chorismate => Anthranilate. Chorismate + Ammonia <=> Anthranilate + Pyruvate + H2O (R00985, EC 4.1.3.27). Catalysed by anthranilate synthase component I: A6B45_05575; anthranilate synthase component II: A6B45_05570. Alternatively: Chorismate + L-Glutamine <=> Anthranilate + Pyruvate + L-Glutamate (R00986, EC 4.1.3.27). Catalysed by anthranilate synthase component I: A6B45_05575; anthranilate synthase component II: A6B45_05570.
2) Anthranilate <=> N-(5-Phospho-D-ribosyl)anthranilate. N-(5-Phospho-D-ribosyl)anthranilate + Diphosphate <=> Anthranilate + 5-Phospho-alpha-D-ribose 1-diphosphate (R01073, EC 2.4.2.18). Catalysed by anthranilate phosphoribosyltransferase: A6B45_05595.
3) N-(5-Phospho-D-ribosyl)anthranilate <=> 1-(2-Carboxyphenylamino)-1-deoxy-D-ribulose 5-phosphate (R03509, EC 5.3.1.24). Catalysed by phosphoribosylanthranilate isomerase: A6B45_05585.
4) 1-(2-Carboxyphenylamino)-1-deoxy-D-ribulose 5-phosphate <=> Indoleglycerol phosphate. 1-(2-Carboxyphenylamino)-1-deoxy-D-ribulose 5-phosphate <=> Indoleglycerol phosphate + CO2 + H2O (R03508, EC 4.1.1.48). Catalysed by indole-3-glycerol phosphate synthase: A6B45_05590.
5) Indoleglycerol phosphate <=> L-Tryptophan. L-Serine + Indoleglycerol phosphate <=> L-Tryptophan + D-Glyceraldehyde 3-phosphate + H2O (R02722, EC 4.2.1.20). Catalysed by tryptophan synthase alpha chain: A6B45_05580; tryptophan synthase beta chain: A6B45_05600.

## Reaction sequence 2 (genes listed for only part of it)
1) Phosphoenolpyruvate + D-Erythrose 4-phosphate => 2-Dehydro-3-deoxy-D-arabino-heptonate 7-phosphate. Phosphoenolpyruvate + D-Erythrose 4-phosphate + H2O <=> 2-Dehydro-3-deoxy-D-arabino-heptonate 7-phosphate + Orthophosphate (R01826, EC 2.5.1.54). Catalysed by 3-deoxy-7-phosphoheptulonate synthase: A6B45_05555.
2) 2-Dehydro-3-deoxy-D-arabino-heptonate 7-phosphate => 3-Dehydroquinate. 2-Dehydro-3-deoxy-D-arabino-heptonate 7-phosphate <=> 3-Dehydroquinate + Orthophosphate (R03083, EC 4.2.3.4). Catalysed by 3-dehydroquinate synthase: A6B45_05550.
3) 3-Dehydroquinate <=> 3-Dehydroshikimate. 3-Dehydroquinate <=> 3-Dehydroshikimate + H2O (R03084, EC 4.2.1.10). Catalysed by 3-dehydroquinate dehydratase I: A6B45_05520.
4) 3-Dehydroshikimate <=> Shikimate. Reaction R02413. No gene is listed for this step.
5) Shikimate => Shikimate 3-phosphate. ATP + Shikimate <=> ADP + Shikimate 3-phosphate (R02412, EC 2.7.1.71). Catalysed by shikimate kinase: A6B45_05530.
6) Shikimate 3-phosphate <=> 5-O-(1-Carboxyvinyl)-3-phosphoshikimate. Phosphoenolpyruvate + Shikimate 3-phosphate <=> Orthophosphate + 5-O-(1-Carboxyvinyl)-3-phosphoshikimate (R03460, EC 2.5.1.19). Catalysed by 3-phosphoshikimate 1-carboxyvinyltransferase: A6B45_05540.
7) 5-O-(1-Carboxyvinyl)-3-phosphoshikimate => Chorismate. 5-O-(1-Carboxyvinyl)-3-phosphoshikimate <=> Chorismate + Orthophosphate (R01714, EC 4.2.3.5). Catalysed by chorismate synthase: A6B45_05545.

## Further reactions
Phenylpyruvate <=> L-Phenylalanine. L-Phenylalanine + 2-Oxoglutarate <=> Phenylpyruvate + L-Glutamate (R00694, EC 2.6.1.9). Catalysed by histidinol-phosphate aminotransferase: A6B45_07350.
Prephenate <=> 3-(4-Hydroxyphenyl)pyruvate. Prephenate + NAD+ <=> 3-(4-Hydroxyphenyl)pyruvate + CO2 + NADH + H+ (R01728, EC 1.3.1.12). Catalysed by prephenate dehydrogenase: A6B45_05535.
3-(4-Hydroxyphenyl)pyruvate <=> L-Tyrosine. L-Tyrosine + 2-Oxoglutarate <=> 3-(4-Hydroxyphenyl)pyruvate + L-Glutamate (R00734, EC 2.6.1.9). Catalysed by histidinol-phosphate aminotransferase: A6B45_07350.
Indoleglycerol phosphate <=> Indole. Indoleglycerol phosphate <=> Indole + D-Glyceraldehyde 3-phosphate (R02340, EC 4.2.1.20). Catalysed by tryptophan synthase alpha chain: A6B45_05580; tryptophan synthase beta chain: A6B45_05600.
Indole => L-Tryptophan. L-Serine + Indole <=> L-Tryptophan + H2O (R00674, EC 4.2.1.20). Catalysed by tryptophan synthase alpha chain: A6B45_05580; tryptophan synthase beta chain: A6B45_05600.

The pathway described above: Phenylalanine, tyrosine and tryptophan biosynthesis - Leuconostoc suionicum
KEGG pathway lsu00400
Class: Metabolism > Amino acid metabolism

## Modules complete in this genome
Tryptophan biosynthesis, chorismate => tryptophan (M00023)
